DNA damage response > nucleotide excision repair (NER) > multi-functional TFIIh complex > core module > subunit TFB4
Prasinoderma coloniale, MapMan bin assignment (PLAZA 5.0)

Identifier: 14.6.3.2.6
Parent bin: DNA damage response > nucleotide excision repair (NER) > multi-functional TFIIh complex > core module

Genes assigned to this bin (1):
- PRCOL_00005856
